Organism: Phaseolus vulgaris
Source: PlantRegMap
Method: promoter scan with the factor's binding motif, no further support

Genes with the motif in their promoter (392):
Phvul.002G018300, Phvul.001G160600, Phvul.009G039100, Phvul.005G068900, Phvul.011G177600, Phvul.004G100400, Phvul.008G177000, Phvul.004G026600, Phvul.005G058200, Phvul.003G232100, Phvul.001G081100, Phvul.007G177500, Phvul.004G039600, Phvul.005G033000, Phvul.008G019800, Phvul.009G112700, Phvul.003G192200, Phvul.003G174700, Phvul.002G133800, Phvul.008G170900, Phvul.010G084000, Phvul.001G005600, Phvul.007G018300, Phvul.002G261400, Phvul.002G037300,
Phvul.003G017000, Phvul.009G125000, Phvul.003G194900, Phvul.008G154100, Phvul.009G199500, Phvul.006G168400, Phvul.009G190400, Phvul.007G110400, Phvul.003G037900, Phvul.005G034300, Phvul.003G267200, Phvul.003G288900, Phvul.002G260900, Phvul.006G031900, Phvul.008G255900, Phvul.002G115400, Phvul.008G268700, Phvul.002G019700, Phvul.007G272900, Phvul.002G075300, Phvul.006G136800, Phvul.004G043700, Phvul.001G070500, Phvul.003G098300, Phvul.009G052100,
Phvul.011G118000, Phvul.003G246800, Phvul.001G125200, Phvul.003G200900, Phvul.011G093600, Phvul.003G071600, Phvul.003G279500, Phvul.006G082000, Phvul.011G121100, Phvul.003G228100, Phvul.002G146400, Phvul.003G134000, Phvul.008G273700, Phvul.003G025900, Phvul.008G096700, Phvul.005G128800, Phvul.009G007100, Phvul.006G139600, Phvul.011G111600, Phvul.005G185000, Phvul.003G149300, Phvul.L009600, Phvul.002G208900, Phvul.006G165800, Phvul.006G106000,
Phvul.001G216600, Phvul.011G170800, Phvul.005G080700, Phvul.005G186100, Phvul.001G123500, Phvul.010G140500, Phvul.005G029500, Phvul.011G105100, Phvul.002G284800, Phvul.002G155400, Phvul.003G023100, Phvul.008G118300, Phvul.005G139100, Phvul.008G139700, Phvul.002G260600, Phvul.007G045600, Phvul.008G203000, Phvul.010G114800, Phvul.006G199600, Phvul.007G115700, Phvul.008G049500, Phvul.009G105300, Phvul.001G150400, Phvul.002G042700, Phvul.011G128800,
Phvul.004G080300, Phvul.001G056200, Phvul.009G157300, Phvul.011G035800, Phvul.002G277000, Phvul.009G061400, Phvul.002G258900, Phvul.006G098100, Phvul.001G149300, Phvul.002G262400, Phvul.011G176000, Phvul.011G116000, Phvul.010G076300, Phvul.002G227400, Phvul.011G013900, Phvul.006G202000, Phvul.006G205300, Phvul.001G118800, Phvul.007G037800, Phvul.001G024700, Phvul.002G262300, Phvul.003G051000, Phvul.002G245500, Phvul.005G111700, Phvul.006G024400,
Phvul.004G031900, Phvul.011G043300, Phvul.001G140000, Phvul.009G115200, Phvul.003G139400, Phvul.008G116100, Phvul.011G062500, Phvul.011G166200, Phvul.001G190400, Phvul.005G112100, Phvul.007G274600, Phvul.007G136400, Phvul.010G147300, Phvul.007G232500, Phvul.003G257500, Phvul.003G262400, Phvul.005G146600, Phvul.003G089700, Phvul.008G136300, Phvul.009G180400, Phvul.003G280400, Phvul.002G022400, Phvul.009G114600, Phvul.002G224600, Phvul.005G059200,
Phvul.004G087800, Phvul.005G115900, Phvul.003G266900, Phvul.010G039400, Phvul.003G113000, Phvul.011G129700, Phvul.001G211100, Phvul.001G148800, Phvul.006G033600, Phvul.001G052500, Phvul.003G066200, Phvul.008G237300, Phvul.007G015200, Phvul.002G117500, Phvul.005G167100, Phvul.008G030500, Phvul.005G134800, Phvul.005G044200, Phvul.006G105900, Phvul.005G112900, Phvul.002G255000, Phvul.003G224200, Phvul.002G206600, Phvul.001G255700, Phvul.006G034800,
Phvul.011G091800, Phvul.001G171700, Phvul.007G219200, Phvul.003G247700, Phvul.003G111400, Phvul.006G007200, Phvul.010G062900, Phvul.003G282200, Phvul.009G003700, Phvul.009G160900, Phvul.011G117400, Phvul.007G072900, Phvul.002G008000, Phvul.002G121600, Phvul.006G192000, Phvul.001G025400, Phvul.008G029500, Phvul.006G157500, Phvul.004G094100, Phvul.003G060500, Phvul.008G095700, Phvul.006G090000, Phvul.004G162800, Phvul.011G154400, Phvul.007G127500,
Phvul.007G027100, Phvul.007G071100, Phvul.005G049600, Phvul.011G140600, Phvul.002G195000, Phvul.002G069800, Phvul.001G238700, Phvul.001G131500, Phvul.001G016100, Phvul.002G082600, Phvul.004G121200, Phvul.003G262500, Phvul.001G136800, Phvul.007G085900, Phvul.011G120600, Phvul.011G091700, Phvul.008G095300, Phvul.003G117600, Phvul.002G247800, Phvul.002G066700, Phvul.002G062400, Phvul.007G161000, Phvul.002G176300, Phvul.008G162400, Phvul.003G204000,
Phvul.003G266800, Phvul.006G199000, Phvul.011G195300, Phvul.007G051000, Phvul.011G140900, Phvul.005G057600, Phvul.011G102400, Phvul.008G154400, Phvul.001G201900, Phvul.011G005100, Phvul.003G250700, Phvul.007G246700, Phvul.006G211200, Phvul.005G078500, Phvul.006G184200, Phvul.005G013900, Phvul.006G208700, Phvul.009G198600, Phvul.009G017900, Phvul.005G019400, Phvul.009G097800, Phvul.009G124600, Phvul.008G049800, Phvul.005G142000, Phvul.001G224500,
Phvul.001G009000, Phvul.002G055400, Phvul.005G069700, Phvul.002G245900, Phvul.001G013500, Phvul.002G332000, Phvul.007G008100, Phvul.003G115800, Phvul.008G145600, Phvul.009G038500, Phvul.008G172200, Phvul.002G252600, Phvul.009G159700, Phvul.002G026100, Phvul.006G133800, Phvul.006G186200, Phvul.002G024600, Phvul.001G013300, Phvul.003G202500, Phvul.009G065700, Phvul.007G222400, Phvul.011G175800, Phvul.002G142500, Phvul.010G158800, Phvul.002G023600,
Phvul.002G004900, Phvul.001G255800, Phvul.006G035000, Phvul.003G240000, Phvul.007G175000, Phvul.005G127000, Phvul.003G000100, Phvul.002G299800, Phvul.004G176000, Phvul.007G039500, Phvul.009G248100, Phvul.005G155900, Phvul.005G177500, Phvul.009G200800, Phvul.005G094700, Phvul.005G179300, Phvul.010G163400, Phvul.005G025800, Phvul.011G185600, Phvul.006G019300, Phvul.011G084900, Phvul.007G038600, Phvul.009G170000, Phvul.008G009300, Phvul.004G002000,
Phvul.005G018400, Phvul.010G046900, Phvul.002G285600, Phvul.007G158800, Phvul.005G156400, Phvul.002G139100, Phvul.002G241200, Phvul.008G095200, Phvul.011G106500, Phvul.002G076000, Phvul.001G014600, Phvul.003G045100, Phvul.009G140400, Phvul.009G150600, Phvul.006G105700, Phvul.010G062500, Phvul.011G045300, Phvul.007G163800, Phvul.010G092400, Phvul.002G290300, Phvul.009G125500, Phvul.011G042000, Phvul.004G123500, Phvul.005G077400, Phvul.003G184300,
Phvul.007G004900, Phvul.007G031100, Phvul.004G001100, Phvul.009G009200, Phvul.003G015000, Phvul.011G047500, Phvul.007G125300, Phvul.011G172900, Phvul.008G107800, Phvul.004G086800, Phvul.001G099100, Phvul.008G085000, Phvul.003G205500, Phvul.006G043900, Phvul.003G060600, Phvul.002G005000, Phvul.008G173000, Phvul.006G023800, Phvul.002G151900, Phvul.009G168400, Phvul.011G050900, Phvul.003G273500, Phvul.011G168600, Phvul.005G121500, Phvul.010G051400,
Phvul.009G229500, Phvul.007G234600, Phvul.003G248500, Phvul.004G064100, Phvul.008G161300, Phvul.009G045300, Phvul.011G121400, Phvul.008G273600, Phvul.010G134300, Phvul.009G033600, Phvul.011G021000, Phvul.007G128100, Phvul.002G129000, Phvul.002G317100, Phvul.001G172400, Phvul.008G099300, Phvul.008G049400, Phvul.002G048400, Phvul.001G016300, Phvul.009G040000, Phvul.011G195500, Phvul.007G074400, Phvul.005G173000, Phvul.005G151400, Phvul.003G119400,
Phvul.009G235600, Phvul.008G139800, Phvul.011G214000, Phvul.010G118900, Phvul.006G187300, Phvul.011G215700, Phvul.004G085100, Phvul.008G166700, Phvul.011G207300, Phvul.011G120700, Phvul.007G216300, Phvul.009G079000, Phvul.008G186100, Phvul.001G225900, Phvul.009G116500, Phvul.004G144600, Phvul.010G102600

Regulon: Phvul.001G159300 targets
